Biosynthesis of unsaturated fatty acids - Niabella yanshanensis
KEGG pathway nyn01040
Organism: Niabella yanshanensis (Prokaryotes > Bacteria > Bacteroidota > Niabella)
Projected from a reference pathway through KEGG orthologs, so not all of it need apply to this organism.
Class: Metabolism > Lipid metabolism

Reactions
  Stearoyl-CoA => Oleoyl-CoA. Stearoyl-CoA + 2 Ferrocytochrome b5 + Oxygen + 2 H+ <=> Oleoyl-CoA + 2 Ferricytochrome b5 + 2 H2O (R02222, EC 1.14.19.1). Catalysed by stearoyl-CoA desaturase (Delta-9 desaturase): U0035_12605.
  Palmitoyl-CoA => Palmitoleoyl-CoA. Palmitoyl-CoA + 2 Ferrocytochrome b5 + Oxygen + 2 H+ <=> Palmitoleoyl-CoA + 2 Ferricytochrome b5 + 2 H2O (R12173, EC 1.14.19.1). Catalysed by stearoyl-CoA desaturase (Delta-9 desaturase): U0035_12605.
